DNA replication in Bradyrhizobium retamae

Class: Genetic information processing. Proteins placed by automatic annotation (unreviewed entries).

Member: ribonucleoside-diphosphate reductase (EC 1.17.4.1). Genes: CQ13_10815 (A0A0R3MCA3), CQ13_10820 (A0A0R3MKT2)
  a 2'-deoxyribonucleoside 5'-diphosphate + [thioredoxin]-disulfide + H2O = a ribonucleoside 5'-diphosphate + [thioredoxin]-dithiol [RHEA:23252]
